Organism: Erwiniaceae bacterium PD-1, genome GCA_013285385.1 (Gammaproteobacteria); 8 of 9 orthologous groups of one pathway present.

- SecA, Preprotein translocase subunit SecA (COG0653): PMPD1_0875 (QKJ85846.1, 901 aa)
- SecB, Preprotein translocase subunit SecB (COG1952): PMPD1_4135 (QKJ89040.1, 155 aa)
- SecE, Preprotein translocase subunit SecE (COG0690): PMPD1_4080 (QKJ88987.1, 127 aa)
- SecG, Protein translocase subunit SecG (COG1314): PMPD1_0514 (QKJ85490.1, 111 aa)
- SecY, Preprotein translocase subunit SecY (COG0201): PMPD1_0404 (QKJ85384.1, 443 aa)
- Srp, Signal recognition particle GTPase Srp/Ffh (COG0541): PMPD1_3428 (QKJ88346.1, 453 aa)
- FtsY, Signal recognition particle GTPase FtsY (COG0552): PMPD1_0253 (QKJ85236.1, 466 aa)
- YidC, Membrane protein insertase Oxa1/YidC/SpoIIIJ (COG0706): PMPD1_4351 (QKJ89250.1, 548 aa)
Not found in this genome: Oxa1 (COG1422)

Pathway or system: Sec pathway.
